Molybdopterin biosynthesis in Pseudotamlana haliotis

Class: Cofactor biosynthesis. Proteins placed by automatic annotation (unreviewed entries).

Member: molybdopterin molybdotransferase (EC 2.10.1.1). Genes: F6U93_05320 (A0A6N6MEI7)
  adenylyl-molybdopterin + molybdate = Mo-molybdopterin + AMP + H(+) [RHEA:35047]
Member: GTP 3',8-cyclase (EC 4.1.99.22). Genes: moaA (F6U93_05275, A0A6N6MH22)
  GTP + AH2 + S-adenosyl-L-methionine = (8S)-3',8-cyclo-7,8-dihydroguanosine 5'-triphosphate + 5'-deoxyadenosine + L-methionine + A + H(+) [RHEA:49576]
Other members. Genes: F6U93_05280 (A0A6N6MH10)
